One subsystem of EMBL GEMs Flavobacterium psychrophilum JIP02 86, a genome-scale metabolic model of Flavobacterium psychrophilum JIP02 86: 40 reactions and 25 genes.
The model file names no subsystems; reactions are grouped by the subsystem or pathway that their identifiers have in BiGG, VMH, KEGG or MetaCyc, so a group may be only a fragment of its pathway.

- D-Ribulose 5-phosphate <=> D-Arabinose 5-phosphate in the cytosol. Arabinose-5-phosphate isomerase (EC 5.3.1.13), encoded by YP_001296128.1.
- N-acetylmuramate 6-phosphate + H2O => N-Acetyl-D-glucosamine 6-phosphate + D-Lactate in the cytosol. N-acetylmuramate 6-phosphate hydrolase (EC 4.2.1.126), encoded by YP_001295644.1.
- N-Acetyl-D-mannosamine 6-phosphate <=> N-Acetyl-D-glucosamine 6-phosphate in the cytosol. N-acetylmannosamine 6-phosphate epimerase (EC 5.1.3.9), no gene assigned.
- Allantoate + 2 H+ + 2 H2O => CO2 + 2 Ammonium + (-)-Ureidoglycolate in the cytosol. Allantoate amidohydrolase (EC 3.5.3.9), no gene assigned.
- N-Acetyl-D-mannosamine + ATP => N-Acetyl-D-mannosamine 6-phosphate + ADP + H+ in the cytosol. N-acetyl-D-mannosamine kinase (EC 2.7.1.60), no gene assigned.
- D Arabinose <=> D-Ribulose in the cytosol. L-fucose isomerase (EC 5.3.1.3), encoded by YP_001295324.1.
- D-tartrate => H2O + Oxaloacetate in the cytosol. D(-)-tartrate dehydratase (EC 4.2.1.81), encoded by YP_001296662.1.
- Butanoyl-CoA + FAD + H2O + NAD+ => Acetoacetyl-CoA + FADH2 + H+ + NADH in the cytosol. Fatty acid oxidation (Butanoyl-CoA ), no gene assigned.
- H2O + Sucrose 6-phosphate => D-Fructose + D-Glucose 6-phosphate in the cytosol. Beta-fructofuranosidase (EC 3.2.1.26), encoded by YP_001296343.1.
- ATP + D-Fructose => ADP + D-Fructose 6-phosphate + H+ in the cytosol. Hexokinase (D-fructose:ATP) (EC 2.7.1.4), no gene assigned.
- D-Mannose 6-phosphate <=> D-Fructose 6-phosphate in the cytosol. Mannose-6-phosphate isomerase (EC 5.3.1.8), encoded by YP_001296273.1 or YP_001296660.1.
- D-Glucose <=> D-Fructose in the cytosol. Xylose isomerase (EC 5.3.1.5), no gene assigned.
- D-Glucose 1-phosphate <=> D-Glucose 6-phosphate in the cytosol. Phosphoglucomutase (EC 5.4.2.5), encoded by YP_001295545.1 or YP_001296998.1.
- Glycerol 3-phosphate + NADP+ <=> Dihydroxyacetone phosphate + H+ + NADPH in the cytosol. Glycerol-3-phosphate dehydrogenase (NADP) (EC 1.1.1.94), encoded by YP_001295079.1.
- D-Tagatose 1,6-biphosphate <=> Dihydroxyacetone phosphate + Glyceraldehyde 3-phosphate in the cytosol. Tagatose-bisphosphate aldolase (EC 4.1.2.40), no gene assigned.
- H2O + Melibiose => D-Galactose + D-Glucose in the cytosol. A-galactosidase (melibiose) (EC 3.2.1.22), no gene assigned.
- ATP + D-Galactose <=> ADP + Alpha-D-Galactose 1-phosphate + H+ in the cytosol. Galactokinase (EC 2.7.1.6), no gene assigned.
- Alpha-D-Galactose 1-phosphate + UDPglucose <=> D-Glucose 1-phosphate + UDPgalactose in the cytosol. UDPglucose--hexose-1-phosphate uridylyltransferase (EC 2.7.7.12), no gene assigned.
- UDPglucose <=> UDPgalactose in the cytosol. UDPglucose 4-epimerase (EC 5.1.3.2), encoded by YP_001295335.1 or YP_001296171.1 or YP_001296182.1.
- Galactitol 1-phosphate + NAD+ <=> H+ + NADH + D-Tagatose 6-phosphate in the cytosol. Galactitol-1-phosphate dehydrogenase (EC 1.1.1.251, 1.1.1.), no gene assigned.
- ATP + D-Tagatose 6-phosphate => ADP + H+ + D-Tagatose 1,6-biphosphate in the cytosol. Phosphofructokinase (EC 2.7.1.56), encoded by YP_001296490.1.
- D-Glucuronate <=> D-Fructuronate in the cytosol. Glucuronate isomerase (D-glucuronate) (EC 5.3.1.12), no gene assigned.
- H+ + Hydroxypyruvate + NADH => (R)-Glycerate + NAD+ in the cytosol. Hydroxypyruvate reductase (NADH) (EC 1.1.1.81), encoded by YP_001295004.1.
- H2O + L-Lactaldehyde + NAD+ => 2 H+ + L-Lactate + NADH in the cytosol. Lactaldehyde dehydrogenase (EC 1.2.1.22), no gene assigned.
- H+ + L-Lactaldehyde + NADH <=> (S)-Propane-1,2-diol + NAD+ in the cytosol. Lacaldehyde reductase (S-propane-1,2-diol forming) (EC 1.1.1.77), encoded by YP_001295804.1.
- ATP + CoA + Phenylacetic acid => AMP + Phenylacetyl-CoA + Diphosphate in the cytosol. Phenylacetate-CoA ligase (EC 6.2.1.30), encoded by YP_001297328.1.
- D-Mannose 1-phosphate <=> D-Mannose 6-phosphate in the cytosol. Phosphomannomutase (EC 5.4.2.8), encoded by YP_001295770.1 or YP_001296036.1.
- 2-Deoxy-D-ribose 1-phosphate <=> 2-Deoxy-D-ribose 5-phosphate in the cytosol. Phosphopentomutase 2 (deoxyribose) (EC 5.4.2.7), no gene assigned.
- 2-Deoxy-D-ribose 5-phosphate => Acetaldehyde + Glyceraldehyde 3-phosphate in the cytosol. Deoxyribose-phosphate aldolase (EC 4.1.2.4), encoded by YP_001296982.1.
- Acetaldehyde + H2O + NAD+ => Acetate + 2 H+ + NADH in the cytosol. Aldehyde dehydrogenase (acetaldehyde, NAD) (EC 1.2.1.5), encoded by YP_001295804.1 or YP_001297181.1.
- ATP + Alpha-D-Ribose 1-phosphate => ADP + H+ + D-Ribose 1,5-bisphosphate in the cytosol. Ribose 1-phosphokinase, no gene assigned.
- ATP + D-Ribose 1,5-bisphosphate => ADP + 5-Phospho-alpha-D-ribose 1-diphosphate in the cytosol. Ribose-1,5-bisphosphokinase (EC 2.7.4.23), no gene assigned.
- H2O + Sucrose => D-Fructose + D-Glucose in the cytosol. Sucrose hydrolyzing enzyme (EC 3.2.1.48), encoded by YP_001296343.1.
- H2O + Alpha,alpha'-Trehalose 6-phosphate => D-Glucose 6-phosphate + D-Glucose in the cytosol. Trehalose-6-phosphate hydrolase (EC 3.2.1.93), encoded by YP_001295236.1.
- ATP + CoA + Propionate (n-C3:0) => ADP + Phosphate + Propanoyl-CoA in the cytosol. Acetate-CoA ligase (ADP-forming) (EC 6.2.1.13), encoded by YP_001295850.1.
- Propanoyl-CoA + Succinate => Propionate (n-C3:0) + Succinyl-CoA in the cytosol. Propanoyl-CoA: succinate CoA-transferase (EC 2.8.3.1), no gene assigned.
- Succinyl-CoA => (S)-Methylmalonyl-CoA in the cytosol. Methylmalonyl-CoA mutase, encoded by YP_001296021.1.
- H+ + (S)-Methylmalonyl-CoA => CO2 + Propanoyl-CoA in the cytosol. Methylmalonyl-CoA decarboxylase (EC 4.1.1.9), no gene assigned.
- (R)-Methylmalonyl-CoA <=> (S)-Methylmalonyl-CoA in the cytosol. Methylmalonyl-CoA epimerase (EC 5.1.99.1), encoded by YP_001295172.1.
- Succinyl-CoA => (R)-Methylmalonyl-CoA in the cytosol. Methylmalonyl-CoA mutase (EC 5.4.99.2), encoded by YP_001296021.1.

Genes: YP_001296128.1, YP_001295850.1, YP_001295644.1, YP_001295804.1, YP_001297181.1, YP_001295324.1, YP_001296982.1, YP_001296662.1, YP_001296343.1, YP_001295079.1, YP_001295004.1, YP_001296273.1, YP_001296660.1, YP_001295172.1, YP_001296021.1, YP_001297328.1, YP_001296490.1, YP_001295545.1, YP_001296998.1, YP_001295770.1, YP_001296036.1, YP_001295236.1, YP_001295335.1, YP_001296171.1, YP_001296182.1

Subsystem: Alternate Carbon Metabolism